Galactose metabolism in Proteus mirabilis HI4320

Class: Carbohydrate metabolism. Proteins placed by automatic annotation (unreviewed entries).

Member: UDP-glucose--hexose-1-phosphate uridylyltransferase (EC 2.7.7.12). Genes: galT (PMI1950, B4F0A7)
  alpha-D-galactose 1-phosphate + UDP-alpha-D-glucose = alpha-D-glucose 1-phosphate + UDP-alpha-D-galactose [RHEA:13989]
Member: UDP-glucose 4-epimerase (EC 5.1.3.2). Genes: galE (PMI1951, B4F0A8)
  UDP-alpha-D-glucose = UDP-alpha-D-galactose [RHEA:22168]
